One subsystem of Path2Models BMID000000140980, a genome-scale metabolic model of Erwinia carotovora subsp. atroseptica (strain SCRI 1043 / ATCC BAA-672): 28 reactions and 70 genes.
The model assigns no subsystems; reactions are grouped by the KEGG pathway of their KEGG reaction, so a group may be only a fragment of its pathway. Arrows are two-way because the pipeline did not curate directions.

- ADP + phosphate + succinyl-CoA(5-) ⇌ CoA + succinate(2-) + ATP in the intracellular. Succinate:CoA ligase (ADP-forming) (EC 6.2.1.4, 6.2.1.5), encoded by ECA1363 or ECA1364.
- H(+) + succinate(2-) + FAD ⇌ H(+) + FADH2 + fumarate(2-) in the intracellular. Succinate:(acceptor) oxidoreductase (EC 1.3.5.1, 1.3.99.1), encoded by ECA0910 or ECA1357 or ECA1358 or ECA1359 or ECA1360 or ECA1969 or ECA3969 or ECA3970 or ECA3971 or ECA3972.
- H2O + fumarate(2-) ⇌ (S)-malate in the intracellular. (S)-malate hydro-lyase (fumarate-forming) (EC 4.2.1.2), encoded by ECA0904 or ECA2262 or MetaCyc_GJNB_929_MONOMER or MetaCyc_GJNB_2305_MONOMER.
- H(+) + NADH(2-) + oxaloacetate ⇌ NAD(+) + (S)-malate in the intracellular. (S)-malate:NAD+ oxidoreductase (EC 1.1.1.299, 1.1.1.37, 1.1.1.38), encoded by ECA0685 or MetaCyc_GJNB_702_MONOMER.
- succinyl-CoA(5-) + (S)-malate ⇌ (S)-malyl-CoA + succinate(2-) in the intracellular. succinyl-CoA:malate CoA-transferase (EC 2.8.3.-), encoded by ECA1363 or ECA1364.
- H(+) + NADH(2-) + acetoacetyl-CoA(4-) ⇌ (S)-3-hydroxybutanoyl-CoA(4-) + NAD(+) in the intracellular. (S)-3-Hydroxybutanoyl-CoA:NAD+ oxidoreductase (EC 1.1.1.157, 1.1.1.211, 1.1.1.35), encoded by ECA0208 or ECA3078.
- H2O + crotonoyl-CoA(4-) ⇌ (S)-3-hydroxybutanoyl-CoA(4-) in the intracellular. (S)-3-Hydroxybutanoyl-CoA hydro-lyase (EC 4.2.1.-, 4.2.1.116, 4.2.1.17, 4.2.1.55), encoded by ECA0208 or ECA3078.
- H(+) + NADH(2-) + (6R)-5,10-methylenetetrahydrofolate ⇌ 5-methyltetrahydrofolate(2-) + NAD(+) in the intracellular. 5-methyltetrahydrofolate:NAD+ oxidoreductase (EC 1.5.1.20), encoded by ECA4244 or MetaCyc_GJNB_4339_MONOMER.
- H2O + cis-aconitate(3-) ⇌ isocitrate(3-) in the intracellular. isocitrate hydro-lyase (cis-aconitate-forming) (EC 4.2.1.3), encoded by ECA1941 or ECA3778.
- CO(2) + 2-oxoglutarate + NADPH ⇌ NADP(+) + isocitrate(3-) in the intracellular. Isocitrate:NADP+ oxidoreductase (decarboxylating) (EC 1.1.1.42), encoded by ECA2439.
- H(+) + 3-oxopropanoate + NADPH ⇌ NADP(+) + 3-hydroxypropanoate in the intracellular. 3-hydroxypropionate:NADP+ oxidoreductase (EC 1.1.1.-, 1.1.1.298), encoded by ECA2252.
- H(+) + malonyl-CoA(5-) + NADPH ⇌ CoA + 3-oxopropanoate + NADP(+) in the intracellular. 3-oxopropanoate:NADP+ oxidoreductase (CoA-malonylating) (EC 1.2.1.-, 1.2.1.18, 1.2.1.75), encoded by ECA1456.
- (6R)-5,10-methylenetetrahydrofolate + NADP(+) ⇌ (6R)-5,10-methenyltetrahydrofolate + NADPH in the intracellular. 5,10-methylenetetrahydrofolate:NADP+ oxidoreductase (EC 1.5.1.5), encoded by ECA3149 or MetaCyc_GJNB_3199_MONOMER.
- H2O + (6R)-5,10-methenyltetrahydrofolate ⇌ H(+) + 10-formyltetrahydrofolate(2-) in the intracellular. 5,10-Methenyltetrahydrofolate 5-hydrolase (decyclizing) (EC 3.5.4.9, 6.3.4.3), encoded by ECA3149 or MetaCyc_GJNB_3199_MONOMER.
- ATP + formate + (6S)-5,6,7,8-tetrahydrofolate ⇌ 10-formyltetrahydrofolate(2-) + ADP + phosphate in the intracellular. Formate:tetrahydrofolate ligase (ADP-forming) (EC 3.5.4.9, 6.3.4.3), encoded by ECA0241 or ECA1253 or ECA2477 or MetaCyc_GJNB_3199_MONOMER.
- formate + NADP(+) ⇌ CO(2) + NADPH in the intracellular. formate:NADP+ oxidoreductase (EC 1.2.1.2, 1.2.1.43), encoded by ECA1250 or ECA1406 or ECA1407 or ECA1408 or ECA1507.
- H(+) + oxaloacetate + phosphate ⇌ CO(2) + H2O + phosphoenolpyruvate in the intracellular. phosphate:oxaloacetate carboxy-lyase (adding phosphate;phosphoenolpyruvate-forming) (EC 4.1.1.31), encoded by ECA0187 or ECA4106.
- H(+) + CO(2) + reduced ferredoxin + acetyl-CoA(4-) ⇌ CoA + oxidized ferredoxin + pyruvate in the intracellular. pyruvate:ferredoxin 2-oxidoreductase (CoA-acetylating) (EC 1.2.7.-, 1.2.7.1), encoded by ECA2597 or ECA3768 or ECA3787 or ECA3788 or ECA3789 or ECA0824 or ECA2957.
- 2 H(+) + CO(2) + 2 reduced ferredoxin + succinyl-CoA(5-) ⇌ CoA + 2 oxidized ferredoxin + 2-oxoglutarate in the intracellular. 2-oxoglutarate:ferredoxin oxidoreductase (decarboxylating) (EC 1.2.7.3), encoded by ECA1361 or ECA1362 or ECA3787.
- H2O + pyruvate + ATP ⇌ 2 H(+) + AMP + phosphoenolpyruvate + phosphate in the intracellular. ATP:pyruvate,water phosphotransferase (EC 2.7.9.2), encoded by ECA1853 or ECA1867 or ECA2481 or MetaCyc_GJNB_1891_MONOMER.
- H2O + cis-aconitate(3-) ⇌ citrate in the intracellular. citrate hydro-lyase (cis-aconitate-forming) (EC 4.2.1.3, 4.2.1.4), encoded by ECA1941 or ECA3778 or MetaCyc_GJNB_1982_MONOMER or MetaCyc_GJNB_3854_MONOMER.
- CoA + citrate + ATP ⇌ acetyl-CoA(4-) + oxaloacetate + ADP + phosphate in the intracellular. acetyl-CoA:oxaloacetate C-acetyltransferase [(pro-S)-carboxymethyl-forming, ADP-phosphorylating] (EC 2.3.3.8, 4.1.3.6), encoded by ECA1356 or ECA4121 or ECA2571 or ECA2572 or ECA2573 or ECA4117.
- CoA + acetoacetyl-CoA(4-) ⇌ 2 acetyl-CoA(4-) in the intracellular. Acetyl-CoA:acetyl-CoA C-acetyltransferase (EC 2.3.1.16, 2.3.1.9), encoded by ECA1282.
- CoA + acetyl phosphate(2-) ⇌ acetyl-CoA(4-) + phosphate in the intracellular. acetyl-CoA:phosphate acetyltransferase (EC 2.3.1.8), encoded by ECA3040 or MetaCyc_GJNB_3088_MONOMER.
- H(+) + malonyl-CoA(5-) + ADP + phosphate ⇌ acetyl-CoA(4-) + ATP + bicarbonate in the intracellular. Acetyl-CoA:carbon-dioxide ligase (ADP-forming) (EC 6.4.1.2), encoded by ECA0260 or ECA0261 or ECA1047 or ECA3056.
- diphosphate(3-) + AMP + acetyl-CoA(4-) ⇌ CoA + acetate + ATP in the intracellular. Acetate:CoA ligase (AMP-forming) (EC 6.2.1.1), encoded by MetaCyc_GJNB_2416_MONOMER.
- acetyl phosphate(2-) + ADP ⇌ acetate + ATP in the intracellular. ATP:acetate phosphotransferase (EC 2.7.2.1, 2.7.2.15), encoded by ECA3039 or MetaCyc_GJNB_3087_MONOMER.
- H2O + acryloyl-CoA(4-) ⇌ 3-hydroxypropanoyl-CoA(4-) in the intracellular. 3-Hydroxypropionyl-CoA hydro-lyase (EC 4.2.1.116, 4.2.1.17), encoded by ECA0208 or ECA3078.

Subsystem: Carbon fixation pathways in prokaryotes